# Alanine, aspartate and glutamate metabolism - Bubalus bubalis (water buffalo)
KEGG pathway bbub00250
Organism: Bubalus bubalis (water buffalo) (Eukaryotes > Animals > Mammals > Artiodactyla)
Projected from a reference pathway through KEGG orthologs, so not all of it need apply to this organism.
Class: Metabolism > Amino acid metabolism

[GABA (gamma-Aminobutyrate) shunt (module M00027, complete in this genome)]
(1) L-Glutamate => 4-Aminobutanoate. L-Glutamate <=> 4-Aminobutanoate + CO2 (R00261, EC 4.1.1.15). Catalysed by glutamate decarboxylase: 102398327, GAD1 (102402099), GAD2 (102403340).
(2) 4-Aminobutanoate <=> Succinate semialdehyde. 4-Aminobutanoate + 2-Oxoglutarate <=> Succinate semialdehyde + L-Glutamate (R01648, EC 2.6.1.19). Catalysed by 4-aminobutyrate aminotransferase / (S)-3-amino-2-methylpropionate transaminase: ABAT (102405863).
(3) Succinate semialdehyde => Succinate. Succinate semialdehyde + NAD+ + H2O <=> Succinate + NADH + H+ (R00713, EC 1.2.1.24). Catalysed by succinate-semialdehyde dehydrogenase: ALDH5A1 (102388949).

[Further reactions]
* L-Glutamate <=> Ammonia + 2-Oxoglutarate. L-Glutamate + NAD+ + H2O <=> 2-Oxoglutarate + Ammonia + NADH + H+ (R00243, EC 1.4.1.3). Catalysed by glutamate dehydrogenase (NAD(P)+): GLUD1 (102392893), 102406624, 112586216.
* L-Glutamate <=> Ammonia + 2-Oxoglutarate. L-Glutamate + NADP+ + H2O <=> 2-Oxoglutarate + Ammonia + NADPH + H+ (R00248, EC 1.4.1.3). Catalysed by glutamate dehydrogenase (NAD(P)+): GLUD1, 102406624, 112586216.
* L-Glutamate => L-Glutamine. ATP + L-Glutamate + Ammonia <=> ADP + Orthophosphate + L-Glutamine (R00253, EC 6.3.1.2). Catalysed by glutamine synthetase: GLUL (102414633).
* L-Glutamine => Ammonia + L-Glutamate. L-Glutamine + H2O <=> L-Glutamate + Ammonia (R00256, EC 3.5.1.2, 6.3.5.5). Catalysed by glutaminase: GLS2 (102408279), GLS (102414954); carbamoyl-phosphate synthase / aspartate carbamoyltransferase / dihydroorotase: CAD (102389153).
* Ammonia => Carbamoyl phosphate. 2 ATP + Ammonia + CO2 + H2O <=> 2 ADP + Orthophosphate + Carbamoyl phosphate (R00149, EC 6.3.4.16). Catalysed by carbamoyl-phosphate synthase (ammonia): CPS1 (102415970).
* L-Glutamine => Carbamoyl phosphate. 2 ATP + L-Glutamine + HCO3- + H2O <=> 2 ADP + Orthophosphate + L-Glutamate + Carbamoyl phosphate (R00575, EC 6.3.5.5). Catalysed by carbamoyl-phosphate synthase / aspartate carbamoyltransferase / dihydroorotase: CAD.
* 2-Oxoglutaramate => 2-Oxoglutarate. 2-Oxoglutaramate + H2O <=> 2-Oxoglutarate + Ammonia (R00269, EC 3.5.1.3). Catalysed by omega-amidase: NIT2 (102395300).
* L-Glutamine => D-Glucosamine 6-phosphate. L-Glutamine + D-Fructose 6-phosphate <=> L-Glutamate + D-Glucosamine 6-phosphate (R00768, EC 2.6.1.16). Catalysed by glutamine---fructose-6-phosphate transaminase (isomerizing): GFPT1 (102392908), GFPT2 (102403135).
* L-Glutamine => 5-Phosphoribosylamine. 5-Phosphoribosylamine + Diphosphate + L-Glutamate <=> L-Glutamine + 5-Phospho-alpha-D-ribose 1-diphosphate + H2O (R01072, EC 2.4.2.14). Catalysed by amidophosphoribosyltransferase: PPAT (102394145).
* (S)-1-Pyrroline-5-carboxylate <=> L-Glutamate. (S)-1-Pyrroline-5-carboxylate + NAD+ + 2 H2O <=> L-Glutamate + NADH + H+ (R00707, EC 1.2.1.88). Catalysed by 1-pyrroline-5-carboxylate dehydrogenase: ALDH4A1 (102410218).
* (S)-1-Pyrroline-5-carboxylate <=> L-Glutamate. (S)-1-Pyrroline-5-carboxylate + NADP+ + 2 H2O <=> L-Glutamate + NADPH + H+ (R00708, EC 1.2.1.88). Catalysed by 1-pyrroline-5-carboxylate dehydrogenase: ALDH4A1.
* Citrate => beta-Citryl-L-glutamate. ATP + Citrate + L-Glutamate <=> ADP + Orthophosphate + beta-Citryl-L-glutamate (R10677, EC 6.3.1.17). Catalysed by beta-citrylglutamate/N-acetylaspartylglutamate synthase: RIMKLB (102397788), 112578013.
* L-Alanine <=> Pyruvate. L-Alanine + 2-Oxoglutarate <=> Pyruvate + L-Glutamate (R00258, EC 2.6.1.2). Catalysed by alanine transaminase: GPT2 (102394281), GPT (102411530).
* L-Alanine => Pyruvate. L-Alanine + Glyoxylate <=> Pyruvate + Glycine (R00369, EC 2.6.1.44). Catalysed by alanine-glyoxylate transaminase / (R)-3-amino-2-methylpropionate-pyruvate transaminase: AGXT2 (102415414); alanine-glyoxylate transaminase / serine-glyoxylate transaminase / serine-pyruvate transaminase: AGXT (102405157).
* 2-Oxosuccinamate => Oxaloacetate. 2-Oxosuccinamate + H2O <=> Oxaloacetate + Ammonia (R00348, EC 3.5.1.3). Catalysed by omega-amidase: NIT2.
* L-Aspartate <=> Oxaloacetate. L-Aspartate + 2-Oxoglutarate <=> Oxaloacetate + L-Glutamate (R00355, EC 2.6.1.1). Catalysed by aspartate aminotransferase, cytoplasmic: GOT1 (102403169), GOT1L1 (102410683); aspartate aminotransferase, mitochondrial: GOT2 (102398657).
* L-Aspartate => Oxaloacetate. L-Aspartate + H2O + Oxygen <=> Oxaloacetate + Ammonia + Hydrogen peroxide (R00357, EC 1.4.3.2). Catalysed by L-amino-acid oxidase: 102390358, IL4I1 (102390534).
* D-Aspartate => Oxaloacetate. D-Aspartate + H2O + Oxygen <=> Oxaloacetate + Ammonia + Hydrogen peroxide (R00359, EC 1.4.3.1). Catalysed by D-aspartate oxidase: DDO (102395803).
* L-Asparagine => L-Aspartate. L-Asparagine + H2O <=> L-Aspartate + Ammonia (R00485, EC 3.5.1.1). Catalysed by L-asparaginase / beta-aspartyl-peptidase: ASRGL1 (102396394).
* L-Aspartate => N-Acetyl-L-aspartate. Acetyl-CoA + L-Aspartate <=> CoA + N-Acetyl-L-aspartate (R00487, EC 2.3.1.17). Catalysed by aspartate N-acetyltransferase: ASPNAT (102389914).
* N-Acetyl-L-aspartate => L-Aspartate. N-Acetyl-L-aspartate + H2O <=> Acetate + L-Aspartate (R00488, EC 3.5.1.15). Catalysed by aspartoacylase: ASPA (102404518).
* L-Aspartate <=> L-Asparagine. ATP + L-Aspartate + L-Glutamine + H2O <=> AMP + Diphosphate + L-Asparagine + L-Glutamate (R00578, EC 6.3.5.4). Catalysed by asparagine synthase (glutamine-hydrolysing): ASNS (102405593).
* L-Aspartate => N6-(1,2-Dicarboxyethyl)-AMP. GTP + IMP + L-Aspartate <=> GDP + Orthophosphate + N6-(1,2-Dicarboxyethyl)-AMP (R01135, EC 6.3.4.4). Catalysed by adenylosuccinate synthase: ADSS2 (102389375), ADSS1 (102399040).
* N6-(1,2-Dicarboxyethyl)-AMP => Fumarate. N6-(1,2-Dicarboxyethyl)-AMP <=> Fumarate + AMP (R01083, EC 4.3.2.2). Catalysed by adenylosuccinate lyase: 102389658, ADSL (102390488).
* L-Aspartate => N-Carbamoyl-L-aspartate. Carbamoyl phosphate + L-Aspartate <=> Orthophosphate + N-Carbamoyl-L-aspartate (R01397, EC 2.1.3.2). Catalysed by carbamoyl-phosphate synthase / aspartate carbamoyltransferase / dihydroorotase: CAD.
* L-Aspartate => N-(L-Arginino)succinate. ATP + L-Citrulline + L-Aspartate <=> AMP + Diphosphate + N-(L-Arginino)succinate (R01954, EC 6.3.4.5). Catalysed by argininosuccinate synthase: ASS1 (102389257).
* N-(L-Arginino)succinate => Fumarate. N-(L-Arginino)succinate <=> Fumarate + L-Arginine (R01086, EC 4.3.2.1). Catalysed by argininosuccinate lyase: ASL (102411570).
* N-Acetyl-L-aspartate => N-Acetylaspartylglutamate. ATP + N-Acetyl-L-aspartate + L-Glutamate <=> ADP + Orthophosphate + N-Acetylaspartylglutamate (R10678, EC 6.3.2.41, 6.3.2.42). Catalysed by beta-citrylglutamate/N-acetylaspartylglutamate synthase: RIMKLB, 112578013; N-acetylaspartylglutamate/N-acetylaspartylglutamylglutamate synthase: RIMKLA (102407086).
* N-Acetylaspartylglutamate => N-Acetyl-L-aspartate. N-Acetylaspartylglutamate + H2O <=> N-Acetyl-L-aspartate + L-Glutamate (R10687, EC 3.4.17.21). Catalysed by glutamate carboxypeptidase II (folate hydrolase 1): FOLH1B (102406997).
* N-Acetylaspartylglutamate => N-Acetylaspartylglutamylglutamate. ATP + N-Acetylaspartylglutamate + L-Glutamate <=> ADP + Orthophosphate + N-Acetylaspartylglutamylglutamate (R10693, EC 6.3.2.42). Catalysed by N-acetylaspartylglutamate/N-acetylaspartylglutamylglutamate synthase: RIMKLA.
* N-Acetylaspartylglutamylglutamate => N-Acetylaspartylglutamate. N-Acetylaspartylglutamylglutamate + H2O <=> N-Acetylaspartylglutamate + L-Glutamate (R10688, EC 3.4.17.21). Catalysed by glutamate carboxypeptidase II (folate hydrolase 1): FOLH1B.

[Compounds on the reference map, across all species]
Ammonia; Pyruvate; L-Glutamate; 2-Oxoglutarate; Oxaloacetate; L-Alanine; Succinate; L-Aspartate; L-Glutamine; Fumarate; L-Asparagine; Citrate; Carbamoyl phosphate; Succinate semialdehyde; 4-Aminobutanoate; D-Glucosamine 6-phosphate; D-Aspartate; N-Carbamoyl-L-aspartate; 2-Oxoglutaramate; N-Acetyl-L-aspartate; 2-Oxosuccinamate; 5-Phosphoribosylamine; N-(L-Arginino)succinate; N6-(1,2-Dicarboxyethyl)-AMP; (S)-1-Pyrroline-5-carboxylate; N-Acetylaspartylglutamate; beta-Citryl-L-glutamate; N-Acetylaspartylglutamylglutamate

[Modules complete in this genome]
* GABA (gamma-Aminobutyrate) shunt (M00027)

[Related pathways]
* Glycolysis / Gluconeogenesis; Citrate cycle (TCA cycle); Arginine biosynthesis; Purine metabolism; Pyrimidine metabolism; Glycine, serine and threonine metabolism; Arginine and proline metabolism; Histidine metabolism; beta-Alanine metabolism; D-Amino acid metabolism; Glutathione metabolism; Amino sugar and nucleotide sugar metabolism; Pyruvate metabolism; Glyoxylate and dicarboxylate metabolism; Butanoate metabolism; Nicotinate and nicotinamide metabolism; Pantothenate and CoA biosynthesis; Porphyrin metabolism; Nitrogen metabolism
